EMBL GEMs Filimonas lacunae DSM 21054: Galactose metabolism
Organism: Filimonas lacunae DSM 21054
4 reactions and 3 genes.
The model file names no subsystems; reactions are grouped by the subsystem or pathway that their identifiers have in BiGG, VMH, KEGG or MetaCyc, so a group may be only a fragment of its pathway.

1. 6-phospho-beta-galactosidase (6PGALSZ)
   H2O + Lactose-6-phosphate => D-Glucose + D-Galactose 6-phosphate  (cytosol)
   Genes: WP_076379367.1

2. Galactose-6-phosphate isomerase (GAL6PI)
   D-Galactose 6-phosphate <=> D-Tagatose 6-phosphate  (cytosol)

3. Galactose 1 phosphate uridylyltransferase (GALT), EC 2.7.7.64
   Alpha-D-Galactose 1-phosphate + H+ + UTP <=> Diphosphate + UDPgalactose  (cytosol)
   Genes: WP_076381876.1

4. Raffinose galactohydrolase (RAFGH), EC 3.2.1.22
   H2O + Raffinose => D-Galactose + Sucrose  (cytosol)
   Genes: WP_076379089.1